L-valine degradation in Cohaesibacter gelatinilyticus

Class: Amino-acid degradation. Proteins placed by automatic annotation (unreviewed entries).

Member: 3-hydroxyisobutyrate dehydrogenase (EC 1.1.1.31). Genes: SAMN06265368_0859 (A0A285NI61)
  3-hydroxy-2-methylpropanoate + NAD(+) = 2-methyl-3-oxopropanoate + NADH + H(+) [RHEA:17681]
